A KEGG organism pathway
Organism: Aliisedimentitalea scapharcae (Prokaryotes > Bacteria > Alphaproteobacteria > Aliisedimentitalea)
Derived from the reference map by orthology, which does not show that the pathway is active here.

Reactions:
* 5-Methylphenazine-1-carboxylate => Pyocyanine. 5-Methylphenazine-1-carboxylate + NADH + Oxygen <=> Pyocyanine + NAD+ + CO2 + H2O (R11346, EC 1.14.13.218). Catalysed by 5-methylphenazine-1-carboxylate 1-monooxygenase: QEZ52_19625.
* Chorismate => Anthranilate. Chorismate + L-Glutamine <=> Anthranilate + Pyruvate + L-Glutamate (R00986, EC 4.1.3.27). Catalysed by anthranilate synthase component I: trpE (QEZ52_10145); anthranilate synthase component II: QEZ52_10120.
* Phenazine-1-carboxylate => 1-Hydroxyphenazine. Phenazine-1-carboxylate + NADH + Oxygen + H+ <=> 1-Hydroxyphenazine + NAD+ + CO2 + H2O (R11578, EC 1.14.13.218). Catalysed by 5-methylphenazine-1-carboxylate 1-monooxygenase: QEZ52_19625.

The pathway described above: Phenazine biosynthesis - Aliisedimentitalea scapharcae
KEGG pathway asca00405
Class: Metabolism > Biosynthesis of other secondary metabolites
